Pathway: Methane metabolism - Deinococcus maricopensis
KEGG pathway dmr00680
Organism: Deinococcus maricopensis (Prokaryotes > Bacteria > Deinococcota > Deinococcus)
Derived from the reference map by orthology, which does not show that the pathway is active here.
Class: Metabolism > Energy metabolism

Methane is metabolized principally by methanotrophs and methanogens in the global carbon cycle. Methanotrophs consume methane as the only source of carbon, while methanogens produce methane as a metabolic byproduct. Methylotrophs, which are microorganisms that can obtain energy for growth by oxidizing one-carbon compounds, such as methanol and methane, are situated between methanotrophs and methanogens. Methanogens can obtain energy for growth by converting a limited number of substrates to methane under anaerobic conditions. Three types of methanogenic pathways are known: CO2 to methane, methanol to methane, and acetate to methane. Methanogens use 2-mercaptoethanesulfonate (CoM; coenzyme M) as the terminal methyl carrier in methanogenesis and have four enzymes for CoM biosynthesis. Coenzyme B-Coenzyme M heterodisulfide reductase (Hdr), requiring for the final reaction steps of methanogenic pathway, is divided into two types: cytoplasmic HdrABC in most methanogens and membrane-bound HdrED in Methanosarcina species. In methanotrophs and methyltrophs methane is oxidized to form formaldehyde, which is at the diverging point for further oxidation to CO2 for energy source and assimilation for biosynthesis. There are three pathways that convert formaldehyde to C2 or C3 compounds: serine pathway, ribulose monophosphate pathway, and xylulose monophosphate pathway. The first two pathways are found in prokaryotes and the third is found in yeast. As a special case of methylotrophs, various amines can be used as carbon sources in trimethylamine metabolism.

Formaldehyde assimilation, serine pathway (module M00346, partly present):
1. Glycine => L-Serine. 5,10-Methylenetetrahydrofolate + Glycine + H2O <=> Tetrahydrofolate + L-Serine (R00945, EC 2.1.2.1). Catalysed by glycine hydroxymethyltransferase: Deima_2426.
2. L-Serine => Hydroxypyruvate. L-Serine + Glyoxylate <=> Hydroxypyruvate + Glycine (R00588, EC 2.6.1.45). Catalysed by alanine-glyoxylate transaminase / serine-glyoxylate transaminase / serine-pyruvate transaminase: Deima_1844.
3. Hydroxypyruvate => D-Glycerate. Reaction R01388. No gene is listed for this step.
4. D-Glycerate => 2-Phospho-D-glycerate. Reaction R08572. No gene is listed for this step.
5. 2-Phospho-D-glycerate <=> Phosphoenolpyruvate. 2-Phospho-D-glycerate <=> Phosphoenolpyruvate + H2O (R00658, EC 4.2.1.11). Catalysed by enolase 1/2/3: Deima_0003.
6. Phosphoenolpyruvate => Oxaloacetate. Orthophosphate + Oxaloacetate <=> H2O + Phosphoenolpyruvate + CO2 (R00345, EC 4.1.1.31). Catalysed by phosphoenolpyruvate carboxylase: Deima_2073.
7. Oxaloacetate => (S)-Malate. (S)-Malate + NAD+ <=> Oxaloacetate + NADH + H+ (R00342, EC 1.1.1.37). Catalysed by malate dehydrogenase: Deima_0786.
8. (S)-Malate => L-Malyl-CoA. Reaction R01256. No gene is listed for this step.
9. L-Malyl-CoA => Glyoxylate. Reaction R00473. No gene is listed for this step.
10. Glyoxylate => Glycine. Reaction R00588 (Deima_1844), as in step 2 of module M00346.

Formaldehyde assimilation, ribulose monophosphate pathway (module M00345, partly present):
1. D-Ribulose 5-phosphate + Formaldehyde => D-arabino-Hex-3-ulose 6-phosphate. Reaction R05338. No gene is listed for this step.
2. D-arabino-Hex-3-ulose 6-phosphate => D-Fructose 6-phosphate. Reaction R05339. No gene is listed for this step.
3. D-Fructose 6-phosphate => D-Fructose 1,6-bisphosphate. ATP + D-Fructose 6-phosphate <=> ADP + D-Fructose 1,6-bisphosphate (R00756, EC 2.7.1.11). Catalysed by 6-phosphofructokinase 1: Deima_0485.
4. D-Fructose 1,6-bisphosphate <=> D-Glyceraldehyde 3-phosphate. D-Fructose 1,6-bisphosphate <=> Glycerone phosphate + D-Glyceraldehyde 3-phosphate (R01068, EC 4.1.2.13). Catalysed by fructose-bisphosphate aldolase, class II: Deima_0047.

Further reactions:
  Acetate <=> Acetyl phosphate. ATP + Acetate <=> ADP + Acetyl phosphate (R00315, EC 2.7.2.1). Catalysed by acetate kinase: Deima_1846.
  Acetyl phosphate <=> Acetyl-CoA. Acetyl-CoA + Orthophosphate <=> CoA + Acetyl phosphate (R00230, EC 2.3.1.8). Catalysed by phosphate acetyltransferase: Deima_2119.
  Acetate <=> Acetyl-CoA. ATP + Acetate + CoA <=> AMP + Diphosphate + Acetyl-CoA (R00235, EC 6.2.1.1). Catalysed by acetyl-CoA synthetase: Deima_0191, Deima_0297, Deima_2039.
  (2R)-O-Phospho-3-sulfolactate => (2R)-3-Sulfolactate. (2R)-O-Phospho-3-sulfolactate + H2O <=> (2R)-3-Sulfolactate + Orthophosphate (R05789, EC 3.1.3.71). Catalysed by 2-phosphosulfolactate phosphatase: Deima_1990, Deima_2363.
  (2R)-3-Sulfolactate => 3-Sulfopyruvate. (2R)-3-Sulfolactate + NAD+ <=> 3-Sulfopyruvate + NADH + H+ (R07136, EC 1.1.1.37). Catalysed by malate dehydrogenase: Deima_0786.
  D-Fructose 1,6-bisphosphate => D-Fructose 6-phosphate. D-Fructose 1,6-bisphosphate + H2O <=> D-Fructose 6-phosphate + Orthophosphate (R00762, EC 3.1.3.11). Catalysed by fructose-1,6-bisphosphatase II: Deima_1391.
  3-Phospho-D-glycerate => 3-Phosphonooxypyruvate. 3-Phospho-D-glycerate + NAD+ <=> 3-Phosphonooxypyruvate + NADH + H+ (R01513, EC 1.1.1.95). Catalysed by D-3-phosphoglycerate dehydrogenase / 2-oxoglutarate reductase: Deima_2230.
  L-Serine => 5,10-Methylenetetrahydromethanopterin. L-Serine + 5,6,7,8-Tetrahydromethanopterin <=> 5,10-Methylenetetrahydromethanopterin + Glycine + H2O (R09099, EC 2.1.2.1). Catalysed by glycine hydroxymethyltransferase: Deima_2426.
  2-Phospho-D-glycerate <=> 3-Phospho-D-glycerate (R01518, EC 5.4.2.11, 5.4.2.12). Catalysed by 2,3-bisphosphoglycerate-dependent phosphoglycerate mutase: Deima_1195; 2,3-bisphosphoglycerate-independent phosphoglycerate mutase: Deima_0057.
  Formate => CO2. Formate + NAD+ <=> H+ + CO2 + NADH (R00519, EC 1.17.1.9). Catalysed by formate dehydrogenase major subunit: Deima_1326.
  (R)-(Homo)2-citrate => cis-(Homo)2-aconitate. (R)-(Homo)2-citrate <=> cis-(Homo)2-aconitate + H2O (R10392, EC 4.2.1.114). Catalysed by methanogen homoaconitase large subunit: Deima_1355; methanogen homoaconitase small subunit: Deima_1353.
  cis-(Homo)2-aconitate => (-)-threo-Iso(homo)2-citrate. cis-(Homo)2-aconitate + H2O <=> (-)-threo-Iso(homo)2-citrate (R10393, EC 4.2.1.114). Catalysed by methanogen homoaconitase large subunit: Deima_1355; methanogen homoaconitase small subunit: Deima_1353.
  (R)-(Homo)3-citrate => cis-(Homo)3-aconitate. (R)-(Homo)3-citrate <=> cis-(Homo)3-aconitate + H2O (R10395, EC 4.2.1.114). Catalysed by methanogen homoaconitase large subunit: Deima_1355; methanogen homoaconitase small subunit: Deima_1353.
  cis-(Homo)3-aconitate => (-)-threo-Iso(homo)3-citrate. cis-(Homo)3-aconitate + H2O <=> (-)-threo-Iso(homo)3-citrate (R10396, EC 4.2.1.114). Catalysed by methanogen homoaconitase large subunit: Deima_1355; methanogen homoaconitase small subunit: Deima_1353.

Compounds on the reference map, across all species:
CO2; Pyruvate; Acetyl-CoA; Acetate; Oxaloacetate; Glycine; Glyoxylate; Formate; L-Serine; Formaldehyde; Phosphoenolpyruvate; L-Tyrosine; D-Fructose 6-phosphate; Tetrahydrofolate; Glycerone phosphate; D-Glyceraldehyde 3-phosphate; Methanol; 5,10-Methylenetetrahydrofolate; (S)-Malate; Hydroxypyruvate; Glycerone; 3-Phospho-D-glycerate; D-Ribulose 5-phosphate; Methylamine; Acetyl phosphate; D-Xylulose 5-phosphate; CO; D-Glycerate; 2-Oxoadipate; D-Fructose 1,6-bisphosphate; Tyramine; Dimethylamine; Trimethylamine; Sulfoacetaldehyde; 2-Phospho-D-glycerate; Methanofuran; Coenzyme F420; Formylmethanofuran; O-Phospho-L-serine; S-Formylglutathione; N-Methyl-L-glutamate; Reduced coenzyme F420; Trimethylamine N-oxide; 5,6,7,8-Tetrahydromethanopterin; 5-Formyl-5,6,7,8-tetrahydromethanopterin; Methane; 3-Phosphonooxypyruvate; Coenzyme M; 2-(Methylthio)ethanesulfonate; 5,10-Methenyltetrahydromethanopterin; L-Malyl-CoA; 5,10-Methylenetetrahydromethanopterin; 5-Methyl-5,6,7,8-tetrahydromethanopterin; Coenzyme B; 5-Amino-6-(1-D-ribitylamino)uracil; Coenzyme M 7-mercaptoheptanoylthreonine-phosphate heterodisulfide; 3-Sulfopyruvate; D-arabino-Hex-3-ulose 6-phosphate; (2R)-O-Phospho-3-sulfolactate; (2R)-3-Sulfolactate; S-(Hydroxymethyl)glutathione; (R)-(Homo)2-citrate; 2-Oxopimelate; 2-Oxosuberate; 7-Oxoheptanoic acid; 7-Mercaptoheptanoic acid; 7-Mercaptoheptanoylthreonine; (-)-threo-Iso(homo)2-citrate; (R)-(Homo)3-citrate; (-)-threo-Iso(homo)3-citrate; 5-Methyl-H4SPT; Tetrahydrosarcinapterin; Coenzyme F420-3; Coenzyme F420-1; Coenzyme F420-0; 7,8-Didemethyl-8-hydroxy-5-deazariboflavin; (2S)-Lactyl-2-diphospho-5'-guanosine; (2S)-2-Phospholactate; cis-(Homo)2-aconitate; cis-(Homo)3-aconitate; gamma-Glutamyltyramine; (5-Formylfuran-3-yl)methyl phosphate; [5-(Aminomethyl)furan-3-yl]methyl phosphate; [5-(Aminomethyl)furan-3-yl]methyl diphosphate; (4-{4-[2-(gamma-L-Glutamylamino)ethyl]phenoxymethyl}furan-2-yl)methanamine; 5-Amino-5-(4-hydroxybenzyl)-6-(D-ribitylimino)-5,6-dihydrouracil; Dehydro coenzyme F420-0; Enolpyruvoyl-2-diphospho-5'-guanosine

Related pathways:
  Glycolysis / Gluconeogenesis; Pentose phosphate pathway; Glycine, serine and threonine metabolism; Lysine biosynthesis; Glyoxylate and dicarboxylate metabolism; Other carbon fixation pathways; Riboflavin metabolism; Folate biosynthesis; Nitrogen metabolism; Sulfur metabolism
